Nucleotide Metabolism in Mycobacterium shimoidei DSM 44152
Subsystem of EMBL GEMs Mycobacterium shimoidei DSM 44152, a genome-scale metabolic model of Mycobacterium shimoidei DSM 44152. It holds 3 reactions and 3 genes.
The model file names no subsystems; reactions are grouped by the subsystem or pathway that their identifiers have in BiGG, VMH, KEGG or MetaCyc, so a group may be only a fragment of its pathway.

1. Adenylate kinase (Inorganic triphosphate) (ADK2), EC 2.7.4.3
   AMP + Inorganic triphosphate <-> ADP + Diphosphate  (cytosol)
   Genes: WP_069395627.1

2. CTP synthase  NH3 (CTPS1), EC 6.3.4.2
   ATP + Ammonium + UTP -> ADP + CTP + 2 H+ + Phosphate  (cytosol)
   Genes: WP_069397505.1

3. 5-Methylcytosine aminohydrolase (MCSNAH), EC 3.5.4.1
   H+ + H2O + 5-Methylcytosine <-> Ammonium + Thymine  (cytosol)
   Genes: WP_084226563.1

Genes: WP_069395627.1, WP_069397505.1, WP_084226563.1